AGORA2 Halococcus morrhuae DSM1307: Urea cycle
Organism: Halococcus morrhuae DSM1307
7 reactions and 8 genes.
Reactions are grouped by the subsystem they have in other AGORA2 strains.

reaction | equation | compartment | EC | gene rule | PMID
ACGS: N-acetylglutamate synthase | Acetyl-CoA + L-glutamate -> N-acetyl-L-glutamate(2-) + CoA + H+ | cytoplasm | 2.3.1.1 | g.224181.CDS.1074 | -
ACODAr: Acetylornithine deacetylase, reversible | N(2)-acetyl-L-ornithine + H2O <-> Acetate + Ornithine | cytoplasm | 3.5.1.14, 3.5.1.16 | g.224181.CDS.1581 or g.224181.CDS.1813 or g.224181.CDS.1936 | -
OCBT: ornithine carbamoyltransferase | Carbamoyl phosphate + Ornithine <-> L-citrulline + H+ + phosphate | cytoplasm | 2.1.3.3 | g.224181.CDS.1235 | -
ORNDC: Ornithine Decarboxylase | H+ + Ornithine -> CO2 + Putrescine | cytoplasm | 4.1.1.17 | g.224181.CDS.1800 | -
AGPR: N-acetyl-g-glutamyl-phosphate reductase | 2-acetamido-5-oxopentanoate + NADP+ + phosphate <-> N-acetyl-L-gamma-glutamyl phosphate(3-) + H+ + NADPH | cytoplasm | 1.2.1.38 | g.224181.CDS.1180 | -
ARGN: Arginase | L-arginine + H2O -> Ornithine + Urea | cytoplasm | 3.5.3.1 | g.224181.CDS.2528 | -
G5SADs: L-Glutamate 5-Semialdehyde Dehydratase (Spontaneous) | L-Glutamate 5-semialdehyde -> 1-Pyrroline-5-carboxylate + H2O + H+ | cytoplasm | - | - | -